RNA biosynthesis > RNA polymerase III-dependent transcription > TFIIIf transcription factor complex > small subunit
Galdieria sulphuraria, MapMan bin assignment (Mercator4 X4, Ensembl Plants 39)

Identifier: 15.4.6.1
Parent bin: RNA biosynthesis > RNA polymerase III-dependent transcription > TFIIIf transcription factor complex

Genes assigned to this bin (1):
- Gasu_28850 (uncharacterized protein)
